Pathway: Metabolism of xenobiotics by cytochrome P450 - Neoarius graeffei (lesser salmon catfish)
KEGG pathway ngra00980
Organism: Neoarius graeffei (lesser salmon catfish) (Eukaryotes > Animals > Fishes > Siluriformes)
Projected from a reference pathway through KEGG orthologs, so not all of it need apply to this organism.
Class: Metabolism > Xenobiotics biodegradation and metabolism

Reactions
* (1R,2S)-Naphthalene 1,2-oxide => (1R)-Hydroxy-(2R)-glutathionyl-1,2-dihydronaphthalene. (1R,2S)-Naphthalene 1,2-oxide + Glutathione <=> (1R)-Hydroxy-(2R)-glutathionyl-1,2-dihydronaphthalene (R07002, EC 2.5.1.18). Catalysed by glutathione S-transferase: 132869822, gstt2 (132872635), 132882274, 132882275, mgst3a (132883647), mgst3b (132888556), 132888576, 132889190, 132889514, 132889515, 132893177, gstt1b (132895262); glutathione S-transferase kappa 1: gstk1 (132886444); glutathione S-transferase P: 132882061.
* (1R,2S)-Naphthalene 1,2-oxide => 1,2-Dihydronaphthalene-1,2-diol. (1R,2S)-Naphthalene 1,2-oxide + H2O <=> 1,2-Dihydronaphthalene-1,2-diol (R07013, EC 3.3.2.9). Catalysed by microsomal epoxide hydrolase: ephx5 (132889211).
* 1,2-Dihydronaphthalene-1,2-diol => Naphthalene-1,2-diol. 1,2-Dihydronaphthalene-1,2-diol + NADP+ <=> Naphthalene-1,2-diol + NADPH + H+ (R07015, EC 1.3.1.20). Catalysed by dihydrodiol dehydrogenase / D-xylose 1-dehydrogenase (NADP): 132887375, 132887740.
* (1S,2R)-Naphthalene 1,2-oxide => (1R)-Glutathionyl-(2R)-hydroxy-1,2-dihydronaphthalene. (1S,2R)-Naphthalene 1,2-oxide + Glutathione <=> (1R)-Glutathionyl-(2R)-hydroxy-1,2-dihydronaphthalene (R07003, EC 2.5.1.18). Catalysed by glutathione S-transferase: 132869822, gstt2, 132882274, 132882275, mgst3a, mgst3b, 132888576, 132889190, 132889514, 132889515, 132893177, gstt1b; glutathione S-transferase kappa 1: gstk1; glutathione S-transferase P: 132882061.
* (1S,2R)-Naphthalene 1,2-oxide => (1S)-Hydroxy-(2S)-glutathionyl-1,2-dihydronaphthalene. (1S,2R)-Naphthalene 1,2-oxide + Glutathione <=> (1S)-Hydroxy-(2S)-glutathionyl-1,2-dihydronaphthalene (R07004, EC 2.5.1.18). Catalysed by glutathione S-transferase: 132869822, gstt2, 132882274, 132882275, mgst3a, mgst3b, 132888576, 132889190, 132889514, 132889515, 132893177, gstt1b; glutathione S-transferase kappa 1: gstk1; glutathione S-transferase P: 132882061.
* (1S,2R)-Naphthalene 1,2-oxide => 1,2-Dihydronaphthalene-1,2-diol. (1S,2R)-Naphthalene 1,2-oxide + H2O <=> 1,2-Dihydronaphthalene-1,2-diol (R07014, EC 3.3.2.9). Catalysed by microsomal epoxide hydrolase: ephx5.
* 1-Nitronaphthalene-7,8-oxide => 1-Nitro-7-hydroxy-8-glutathionyl-7,8-dihydronaphthalene. 1-Nitronaphthalene-7,8-oxide + Glutathione <=> 1-Nitro-7-hydroxy-8-glutathionyl-7,8-dihydronaphthalene (R07023, EC 2.5.1.18). Catalysed by glutathione S-transferase: 132869822, gstt2, 132882274, 132882275, mgst3a, mgst3b, 132888576, 132889190, 132889514, 132889515, 132893177, gstt1b; glutathione S-transferase kappa 1: gstk1; glutathione S-transferase P: 132882061.
* 1-Nitronaphthalene-7,8-oxide => 1-Nitro-7-glutathionyl-8-hydroxy-7,8-dihydronaphthalene. 1-Nitronaphthalene-7,8-oxide + Glutathione <=> 1-Nitro-7-glutathionyl-8-hydroxy-7,8-dihydronaphthalene (R07024, EC 2.5.1.18). Catalysed by glutathione S-transferase: 132869822, gstt2, 132882274, 132882275, mgst3a, mgst3b, 132888576, 132889190, 132889514, 132889515, 132893177, gstt1b; glutathione S-transferase kappa 1: gstk1; glutathione S-transferase P: 132882061.
* 1-Nitronaphthalene-5,6-oxide => 1-Nitro-5-hydroxy-6-glutathionyl-5,6-dihydronaphthalene. 1-Nitronaphthalene-5,6-oxide + Glutathione <=> 1-Nitro-5-hydroxy-6-glutathionyl-5,6-dihydronaphthalene (R07025, EC 2.5.1.18). Catalysed by glutathione S-transferase: 132869822, gstt2, 132882274, 132882275, mgst3a, mgst3b, 132888576, 132889190, 132889514, 132889515, 132893177, gstt1b; glutathione S-transferase kappa 1: gstk1; glutathione S-transferase P: 132882061.
* 1-Nitronaphthalene-5,6-oxide => 1-Nitro-5-glutathionyl-6-hydroxy-5,6-dihydronaphthalene. 1-Nitronaphthalene-5,6-oxide + Glutathione <=> 1-Nitro-5-glutathionyl-6-hydroxy-5,6-dihydronaphthalene (R07026, EC 2.5.1.18). Catalysed by glutathione S-transferase: 132869822, gstt2, 132882274, 132882275, mgst3a, mgst3b, 132888576, 132889190, 132889514, 132889515, 132893177, gstt1b; glutathione S-transferase kappa 1: gstk1; glutathione S-transferase P: 132882061.
* 1-Nitronaphthalene-5,6-oxide => 1-Nitro-5,6-dihydroxy-dihydronaphthalene. 1-Nitronaphthalene-5,6-oxide + H2O <=> 1-Nitro-5,6-dihydroxy-dihydronaphthalene (R07027, EC 3.3.2.9). Catalysed by microsomal epoxide hydrolase: ephx5.
* Bromobenzene-3,4-oxide => 3,4-Dihydro-3-hydroxy-4-S-glutathionyl bromobenzene. Bromobenzene-3,4-oxide + Glutathione <=> 3,4-Dihydro-3-hydroxy-4-S-glutathionyl bromobenzene (R07069, EC 2.5.1.18). Catalysed by glutathione S-transferase: 132869822, gstt2, 132882274, 132882275, mgst3a, mgst3b, 132888576, 132889190, 132889514, 132889515, 132893177, gstt1b; glutathione S-transferase kappa 1: gstk1; glutathione S-transferase P: 132882061.
* Bromobenzene-3,4-oxide => Bromobenzene-3,4-dihydrodiol. Bromobenzene-3,4-oxide + H2O <=> Bromobenzene-3,4-dihydrodiol (R07071, EC 3.3.2.9). Catalysed by microsomal epoxide hydrolase: ephx5.
* Bromobenzene-2,3-oxide => 2,3-Dihydro-2-S-glutathionyl-3-hydroxy bromobenzene. Bromobenzene-2,3-oxide + Glutathione <=> 2,3-Dihydro-2-S-glutathionyl-3-hydroxy bromobenzene (R07070, EC 2.5.1.18). Catalysed by glutathione S-transferase: 132869822, gstt2, 132882274, 132882275, mgst3a, mgst3b, 132888576, 132889190, 132889514, 132889515, 132893177, gstt1b; glutathione S-transferase kappa 1: gstk1; glutathione S-transferase P: 132882061.
* Bromobenzene-2,3-oxide => Bromobenzene-2,3-dihydrodiol. Bromobenzene-2,3-oxide + H2O <=> Bromobenzene-2,3-dihydrodiol (R07072, EC 3.3.2.9). Catalysed by microsomal epoxide hydrolase: ephx5.
* Benzo[a]pyrene => Benzo[a]pyrene-4,5-oxide + Benzo[a]pyrene-9,10-oxide + Benzo[a]pyrene-7,8-oxide. Benzo[a]pyrene + NADPH + Oxygen + H+ <=> Benzo[a]pyrene-9,10-oxide + NADP+ + H2O (R07079, EC 1.14.14.1). Catalysed by cytochrome P450 family 1 subfamily B1: cyp1b1 (132888729).
* Benzo[a]pyrene-7,8-oxide => Benzo[a]pyrene-7,8-dihydrodiol. Benzo[a]pyrene-7,8-oxide + H2O <=> Benzo[a]pyrene-7,8-dihydrodiol (R07082, EC 3.3.2.9). Catalysed by microsomal epoxide hydrolase: ephx5.
* Benzo[a]pyrene-7,8-dihydrodiol => 7,8-Dihydro-7-hydroxy-8-S-glutathionyl-benzo[a]pyrene. Benzo[a]pyrene-7,8-dihydrodiol + Glutathione <=> 7,8-Dihydro-7-hydroxy-8-S-glutathionyl-benzo[a]pyrene + H2O (R07084, EC 2.5.1.18). Catalysed by glutathione S-transferase: 132869822, gstt2, 132882274, 132882275, mgst3a, mgst3b, 132888576, 132889190, 132889514, 132889515, 132893177, gstt1b; glutathione S-transferase kappa 1: gstk1; glutathione S-transferase P: 132882061.
* Benzo[a]pyrene-7,8-dihydrodiol => Benzo[a]pyrene-7,8-dihydrodiol-9,10-oxide. Benzo[a]pyrene-7,8-dihydrodiol + NADPH + Oxygen + H+ <=> Benzo[a]pyrene-7,8-dihydrodiol-9,10-oxide + NADP+ + H2O (R07085, EC 1.14.14.1). Catalysed by cytochrome P450 family 1 subfamily B1: cyp1b1.
* 9-Hydroxybenzo[a]pyrene => 9-Hydroxybenzo[a]pyrene-4,5-oxide. 9-Hydroxybenzo[a]pyrene + NADPH + Oxygen + H+ <=> 9-Hydroxybenzo[a]pyrene-4,5-oxide + NADP+ + H2O (R07087, EC 1.14.14.1). Catalysed by cytochrome P450 family 1 subfamily B1: cyp1b1.
* Benzo[a]pyrene-4,5-oxide => 4,5-Dihydro-4-hydroxy-5-S-glutathionyl-benzo[a]pyrene. Benzo[a]pyrene-4,5-oxide + Glutathione <=> 4,5-Dihydro-4-hydroxy-5-S-glutathionyl-benzo[a]pyrene (R07083, EC 2.5.1.18). Catalysed by glutathione S-transferase: 132869822, gstt2, 132882274, 132882275, mgst3a, mgst3b, 132888576, 132889190, 132889514, 132889515, 132893177, gstt1b; glutathione S-transferase kappa 1: gstk1; glutathione S-transferase P: 132882061.
* Benzo[a]pyrene => Benzo[a]pyrene-4,5-oxide + Benzo[a]pyrene-9,10-oxide + Benzo[a]pyrene-7,8-oxide. Benzo[a]pyrene + NADPH + Oxygen + H+ <=> Benzo[a]pyrene-7,8-oxide + NADP+ + H2O (R07080, EC 1.14.14.1). Catalysed by cytochrome P450 family 1 subfamily B1: cyp1b1.
* Benzo[a]pyrene => Benzo[a]pyrene-4,5-oxide + Benzo[a]pyrene-9,10-oxide + Benzo[a]pyrene-7,8-oxide. Benzo[a]pyrene + NADPH + Oxygen + H+ <=> Benzo[a]pyrene-4,5-oxide + NADP+ + H2O (R07081, EC 1.14.14.1). Catalysed by cytochrome P450 family 1 subfamily B1: cyp1b1.
* 2,2-Dichloroacetaldehyde => S-(2,2-Dichloro-1-hydroxy)ethyl glutathione. 2,2-Dichloroacetaldehyde + Glutathione <=> S-(2,2-Dichloro-1-hydroxy)ethyl glutathione (R07091, EC 2.5.1.18). Catalysed by glutathione S-transferase: 132869822, gstt2, 132882274, 132882275, mgst3a, mgst3b, 132888576, 132889190, 132889514, 132889515, 132893177, gstt1b; glutathione S-transferase kappa 1: gstk1; glutathione S-transferase P: 132882061.
* 1,1-Dichloroethylene epoxide => 2-(S-Glutathionyl)acetyl chloride. 1,1-Dichloroethylene epoxide + Glutathione <=> 2-(S-Glutathionyl)acetyl chloride + Hydrochloric acid (R07092, EC 2.5.1.18). Catalysed by glutathione S-transferase: 132869822, gstt2, 132882274, 132882275, mgst3a, mgst3b, 132888576, 132889190, 132889514, 132889515, 132893177, gstt1b; glutathione S-transferase kappa 1: gstk1; glutathione S-transferase P: 132882061.
* 2-(S-Glutathionyl)acetyl chloride => 2-(S-Glutathionyl)acetyl glutathione. 2-(S-Glutathionyl)acetyl chloride + Glutathione <=> 2-(S-Glutathionyl)acetyl glutathione + Hydrochloric acid (R07094, EC 2.5.1.18). Catalysed by glutathione S-transferase: 132869822, gstt2, 132882274, 132882275, mgst3a, mgst3b, 132888576, 132889190, 132889514, 132889515, 132893177, gstt1b; glutathione S-transferase kappa 1: gstk1; glutathione S-transferase P: 132882061.
* Chloroacetyl chloride => S-(2-Chloroacetyl)glutathione. Chloroacetyl chloride + Glutathione <=> S-(2-Chloroacetyl)glutathione + Hydrochloric acid (R07093, EC 2.5.1.18). Catalysed by glutathione S-transferase: 132869822, gstt2, 132882274, 132882275, mgst3a, mgst3b, 132888576, 132889190, 132889514, 132889515, 132893177, gstt1b; glutathione S-transferase kappa 1: gstk1; glutathione S-transferase P: 132882061.
* Chloral hydrate => Trichloroacetate. Chloral hydrate + NAD+ <=> Trichloroacetate + NADH + H+ (R07104, EC 1.2.1.5). Catalysed by aldehyde dehydrogenase (NAD(P)+): aldh3b1 (132868444).
* Chloral hydrate => Trichloroethanol. Chloral hydrate + NADH + H+ <=> Trichloroethanol + NAD+ + H2O (R07105, EC 1.1.1.1). Catalysed by S-(hydroxymethyl)glutathione dehydrogenase / alcohol dehydrogenase: 132889319, 132890390, 132890391, 132890392, 132890393, 132890394, 132890395, 132890396, 132890397, 132890398, adh5 (132890403).
* Trichloroethanol <=> Trichloroethanol glucuronide. Trichloroethanol + UDP-glucuronate <=> Trichloroethanol glucuronide + UDP (R07106, EC 2.4.1.17). Catalysed by glucuronosyltransferase: 132865738, 132865739, 132865741, 132873445, 132873452, 132873459, 132874768, 132881814, ugt5f1 (132887741), ugt5g1 (132890691), 132892088, 132892656, 132892657, 132892658.
* Trichloroethene => S-(1,2-Dichlorovinyl)glutathione. Trichloroethene + Glutathione <=> S-(1,2-Dichlorovinyl)glutathione + Hydrochloric acid (R07100, EC 2.5.1.18). Catalysed by glutathione S-transferase: 132869822, gstt2, 132882274, 132882275, mgst3a, mgst3b, 132888576, 132889190, 132889514, 132889515, 132893177, gstt1b; glutathione S-transferase kappa 1: gstk1; glutathione S-transferase P: 132882061.
* 2-Bromoacetaldehyde => S-(Formylmethyl)glutathione. 2-Bromoacetaldehyde + Glutathione <=> S-(Formylmethyl)glutathione + Hydrobromic acid (R07116, EC 2.5.1.18). Catalysed by glutathione S-transferase: 132869822, gstt2, 132882274, 132882275, mgst3a, mgst3b, 132888576, 132889190, 132889514, 132889515, 132893177, gstt1b; glutathione S-transferase kappa 1: gstk1; glutathione S-transferase P: 132882061.
* 1,2-Dibromoethane => Glutathione episulfonium ion. 1,2-Dibromoethane + Glutathione + H+ <=> Glutathione episulfonium ion + 2 Hydrobromic acid (R07113, EC 2.5.1.18). Catalysed by glutathione S-transferase: 132869822, gstt2, 132882274, 132882275, mgst3a, mgst3b, 132888576, 132889190, 132889514, 132889515, 132893177, gstt1b; glutathione S-transferase kappa 1: gstk1; glutathione S-transferase P: 132882061.
* Aflatoxin B1-exo-8,9-epoxide => Aflatoxin B1exo-8,9-epoxide-GSH. Aflatoxin B1-exo-8,9-epoxide + Glutathione <=> Aflatoxin B1exo-8,9-epoxide-GSH (R09409, EC 2.5.1.18). Catalysed by glutathione S-transferase: 132869822, gstt2, 132882274, 132882275, mgst3a, mgst3b, 132888576, 132889190, 132889514, 132889515, 132893177, gstt1b; glutathione S-transferase kappa 1: gstk1; glutathione S-transferase P: 132882061.
* Aflatoxin B1-exo-8,9-epoxide => Aflatoxin B1 diol. Aflatoxin B1-exo-8,9-epoxide + H2O <=> Aflatoxin B1 diol (R09410, EC 3.3.2.9). Catalysed by microsomal epoxide hydrolase: ephx5.
* Aflatoxin B1 dialdehyde <=> 1,2,3,4-Tetrahydro-alpha,7-dihydroxy-beta-(hydroxymethyl)-9-methoxy-3,4-dioxocyclopenta[c][1]benzopyran-6-propanal (R09412). Catalysed by aflatoxin B1 aldehyde reductase: 132874354.
* 1,2,3,4-Tetrahydro-alpha,7-dihydroxy-beta-(hydroxymethyl)-9-methoxy-3,4-dioxocyclopenta[c][1]benzopyran-6-propanal <=> 6-[2,3-Dihydroxy-1-(hydroxymethyl)propyl]-1,2-dihydro-7-hydroxy-9-methoxy-cyclopenta[c][1]benzopyran-3,4-dione (R09414). Catalysed by aflatoxin B1 aldehyde reductase: 132874354.
* Aflatoxin B1 dialdehyde <=> alpha-(1,2-Dihydroxyethyl)-1,2,3,4-tetrahydro-7-hydroxy-9-methoxy-3,4-dioxocyclopenta[c][1]benzopyran-6-acetaldehyde (R09413). Catalysed by aflatoxin B1 aldehyde reductase: 132874354.
* alpha-(1,2-Dihydroxyethyl)-1,2,3,4-tetrahydro-7-hydroxy-9-methoxy-3,4-dioxocyclopenta[c][1]benzopyran-6-acetaldehyde <=> 6-[2,3-Dihydroxy-1-(hydroxymethyl)propyl]-1,2-dihydro-7-hydroxy-9-methoxy-cyclopenta[c][1]benzopyran-3,4-dione (R09415). Catalysed by aflatoxin B1 aldehyde reductase: 132874354.
* 7,12-Dimethylbenz[a]anthracene => 1a,11b-Dihydro-4,9-dimethylbenz[a]anthra[3,4-b]oxirene. 7,12-Dimethylbenz[a]anthracene + Oxygen + NADPH + H+ <=> 1a,11b-Dihydro-4,9-dimethylbenz[a]anthra[3,4-b]oxirene + H2O + NADP+ (R09416, EC 1.14.14.1). Catalysed by cytochrome P450 family 1 subfamily B1: cyp1b1.
* 1a,11b-Dihydro-4,9-dimethylbenz[a]anthra[3,4-b]oxirene => trans-3,4-Dihydro-3,4-dihydroxy-7,12-dimethylbenz[a]anthracene. 1a,11b-Dihydro-4,9-dimethylbenz[a]anthra[3,4-b]oxirene + H2O <=> trans-3,4-Dihydro-3,4-dihydroxy-7,12-dimethylbenz[a]anthracene (R09417, EC 3.3.2.9). Catalysed by microsomal epoxide hydrolase: ephx5.
* trans-3,4-Dihydro-3,4-dihydroxy-7,12-dimethylbenz[a]anthracene => (1aalpha,2beta,3alpha,11calpha)-1a,2,3,11c-Tetrahydro-6,11-dimethylbenzo[6,7]phenanthro[3,4-b]oxirene-2,3-diol. trans-3,4-Dihydro-3,4-dihydroxy-7,12-dimethylbenz[a]anthracene + Oxygen + NADPH + H+ <=> (1aalpha,2beta,3alpha,11calpha)-1a,2,3,11c-Tetrahydro-6,11-dimethylbenzo[6,7]phenanthro[3,4-b]oxirene-2,3-diol + H2O + NADP+ (R09418, EC 1.14.14.1). Catalysed by cytochrome P450 family 1 subfamily B1: cyp1b1.
* 4-(N-Nitrosomethylamino)-1-(3-pyridyl)-1-butanone => 4-(Methylnitrosamino)-1-(3-pyridyl)-1-butanol. 4-(N-Nitrosomethylamino)-1-(3-pyridyl)-1-butanone + NADPH + H+ <=> 4-(Methylnitrosamino)-1-(3-pyridyl)-1-butanol + NADP+ (R09420, EC 1.1.1.146, 1.1.1.184). Catalysed by carbonyl reductase 1: cbr1 (132866199), 132894942, 132895431, 132895432; corticosteroid 11-beta-dehydrogenase isozyme 1: hsd11b1la (132899494).
* Links 4-(Methylnitrosamino)-1-(3-pyridyl)-1-butanol and 4-(Methylnitrosamino)-1-(3-pyridyl)-1-butanol glucuronide. 4-(Methylnitrosamino)-1-(3-pyridyl)-1-butanol + UDP-glucuronate <=> 4-(Methylnitrosamino)-1-(3-pyridyl)-1-butanol glucuronide + UDP (R09426, EC 2.4.1.17). Catalysed by glucuronosyltransferase: 132865738, 132865739, 132865741, 132873445, 132873452, 132873459, 132874768, 132881814, ugt5f1, ugt5g1, 132892088, 132892656, 132892657, 132892658.
* Links 4-(Methylnitrosamino)-1-(3-pyridyl)-1-butanol and NNAL-N-glucuronide. 4-(Methylnitrosamino)-1-(3-pyridyl)-1-butanol + UDP-glucuronate <=> NNAL-N-glucuronide + UDP (R09427, EC 2.4.1.17). Catalysed by glucuronosyltransferase: 132865738, 132865739, 132865741, 132873445, 132873452, 132873459, 132874768, 132881814, ugt5f1, ugt5g1, 132892088, 132892656, 132892657, 132892658.
* 7,12-Dimethylbenz[a]anthracene => 7,12-Dimethylbenz[a]anthracene 5,6-oxide. 7,12-Dimethylbenz[a]anthracene + Oxygen + NADPH + H+ <=> 7,12-Dimethylbenz[a]anthracene 5,6-oxide + H2O + NADP+ (R09442, EC 1.14.14.1). Catalysed by cytochrome P450 family 1 subfamily B1: cyp1b1.
* 7,12-Dimethylbenz[a]anthracene 5,6-oxide => trans-5,6-Dihydro-5,6-dihydroxy-7,12-dimethylbenz[a]anthracene. 7,12-Dimethylbenz[a]anthracene 5,6-oxide + H2O <=> trans-5,6-Dihydro-5,6-dihydroxy-7,12-dimethylbenz[a]anthracene (R09443, EC 3.3.2.9). Catalysed by microsomal epoxide hydrolase: ephx5.
